# RNA processing > RNA modification > tRNA methylation > TRM9-TRM112 tRNA uridine-methyltransferase complex > component TRM112

Organism: Medicago truncatula
Source: MapMan bin assignment (PLAZA 5.0)

Genes assigned to this bin (2):
- Medtr1g050345
- Medtr2g028730

Identifier: 16.5.7.4.2
Parent bin: RNA processing > RNA modification > tRNA methylation > TRM9-TRM112 tRNA uridine-methyltransferase complex
